Organism: Blautia obeum A2-162. Proteins placed by automatic annotation (unreviewed entries).

Sub-pathway: AMP from ADP
Step 1 of 1: adenylate kinase (EC 2.7.4.3). Genes: adk (CK5_20790, D4LRP0)
  AMP + ATP = 2 ADP [RHEA:12973]

Sub-pathway: AMP from adenine
Step 1 of 1: adenine phosphoribosyltransferase (EC 2.4.2.7). Genes: apt (CK5_09240, D4LXS8)
  AMP + diphosphate = 5-phospho-alpha-D-ribose 1-diphosphate + adenine [RHEA:16609]

Pathway: AMP biosynthesis via salvage pathway (purine metabolism) in Blautia obeum A2-162.
